MapMan bin: RNA biosynthesis > transcriptional regulation > B3  transcription factor superfamily > transcription factor (ARF)
Species: Eragrostis curvula
Database: MapMan bin assignment (PLAZA 5.0)
Identifier: 15.5.5.1
Parent bin: RNA biosynthesis > transcriptional regulation > B3  transcription factor superfamily

Genes assigned to this bin (30):
EJB05_00351, EJB05_01655, EJB05_16443, EJB05_16949, EJB05_17499, EJB05_20700, EJB05_21286, EJB05_21963, EJB05_24436, EJB05_25289, EJB05_27018, EJB05_36508, EJB05_36832, EJB05_38689, EJB05_38714, EJB05_40031, EJB05_40090, EJB05_40286, EJB05_41060, EJB05_41082, EJB05_41958, EJB05_42011, EJB05_43621, EJB05_45841, EJB05_48267,
EJB05_53042, EJB05_54420, EJB05_56449, EJB05_56455, EJB05_57040
